L-phenylalanine degradation in Rhodococcus spelaei

Class: Amino-acid degradation. Proteins placed by automatic annotation (unreviewed entries).

Other members. Genes: fahA (FK531_09470, A0A541BAU0)
